Organism: Zea mays
Source: CornCyc table of 20230103 (computationally predicted pathway/genome database)

Reaction steps:
1. 2 ATP + L-glutamine + hydrogen carbonate + H2O => L-glutamate + carbamoyl phosphate + 2 ADP + phosphate + 2 H+ (EC 6.3.5.5)
   enzyme: carbamoyl phosphate synthetase, encoded by Zm00001eb160030, Zm00001eb188530, Zm00001eb252240, Zm00001eb356970, Zm00001eb440860
2. L-aspartate + carbamoyl phosphate => H+ + N-carbamoyl-L-aspartate + phosphate (EC 2.1.3.2)
   enzyme: aspartate carbamoyltransferase, encoded by Zm00001eb178070, Zm00001eb412930
3. H+ + N-carbamoyl-L-aspartate => (S)-dihydroorotate + H2O (EC 3.5.2.3)
   enzyme: dihydroorotase, encoded by Zm00001eb083360, Zm00001eb153030, Zm00001eb324810
4. an electron-transfer quinone + (S)-dihydroorotate [in] => an electron-transfer quinol + orotate [in] (EC 1.3.5.2; location: inner membrane (sensu Gram-negative Bacteria))
   enzyme: dihydroorotate dehydrogenase, encoded by Zm00001eb433680
5. 5-phospho-α-D-ribose 1-diphosphate + orotate => orotidine 5'-phosphate + diphosphate (EC 2.4.2.10)
   enzyme: orotate phosphoribosyltransferase, encoded by Zm00001eb058560, Zm00001eb140930, Zm00001eb140940, Zm00001eb175910, Zm00001eb279400, Zm00001eb359020, Zm00001eb425780
6. orotidine 5'-phosphate + H+ => UMP + CO2 (EC 4.1.1.23)
   enzyme: orotidine-5'-phosphate decarboxylase, encoded by Zm00001eb058560, Zm00001eb140930, Zm00001eb140940, Zm00001eb175910, Zm00001eb279400, Zm00001eb359020, Zm00001eb425780
7. ATP + UMP => ADP + UDP (EC 2.7.4.22, 2.7.4.14)
   enzyme: UMP kinase, encoded by Zm00001eb084300, Zm00001eb140160, Zm00001eb193140, Zm00001eb256910, Zm00001eb268760, Zm00001eb362410, Zm00001eb418760
8. ATP + UDP => ADP + UTP (EC 2.7.4.6)
   no enzyme is linked to this step in the database
9. ATP + UTP + L-glutamine + H2O => 2 H+ + ADP + phosphate + CTP + L-glutamate (EC 6.3.4.2)
   enzyme: CTP synthetase, encoded by Zm00001eb137100, Zm00001eb158100, Zm00001eb162140, Zm00001eb296480, Zm00001eb344260, Zm00001eb358270, Zm00001eb359410
10. UDP + a reduced thioredoxin => dUDP + an oxidized thioredoxin + H2O (EC 1.17.4.1)
   no enzyme is linked to this step in the database
11. ATP + dUDP => ADP + dUTP (EC 2.7.4.6)
   enzyme: nucleoside-diphosphate kinase, encoded by Zm00001eb410190, Zm00001eb345550, Zm00001eb321790, Zm00001eb297860, Zm00001eb182590, Zm00001eb091050, Zm00001eb081910, Zm00001eb023820
12. dUTP + H2O => H+ + dUMP + diphosphate (EC 3.6.1.23, 3.6.1.9)
   enzyme: dUTP diphosphatase, encoded by Zm00001eb052270
13. a 5,10-methylenetetrahydrofolate + dUMP => dTMP + a 7,8-dihydrofolate (EC 2.1.1.45)
   enzyme: thymidylate synthase, encoded by Zm00001eb027080, Zm00001eb112740, Zm00001eb169580, Zm00001eb179980
14. ATP + dTMP => ADP + dTDP (EC 2.7.4.12, 2.7.4.13, 2.7.4.9)
   enzyme: dTMP kinase, encoded by Zm00001eb109870, Zm00001eb131070, Zm00001eb208950, Zm00001eb248420, Zm00001eb282480, Zm00001eb311360, Zm00001eb340590
15. ATP + dTDP => ADP + dTTP (EC 2.7.4.6)
   no enzyme is linked to this step in the database
16. H2O + CTP => H+ + phosphate + CDP (EC 3.6.1.15)
   enzyme: nucleoside-triphosphate phosphatase, encoded by Zm00001eb392190, Zm00001eb041370, Zm00001eb018380, Zm00001eb002450
17. CDP + a reduced thioredoxin => dCDP + an oxidized thioredoxin + H2O (EC 1.17.4.1)
   enzyme: ribonucleoside-diphosphate reductase, encoded by Zm00001eb379830, Zm00001eb375490, Zm00001eb280680, Zm00001eb271680, Zm00001eb078510
18. ATP + dCDP => ADP + dCTP (EC 2.7.4.6)
   enzyme: nucleoside-diphosphate kinase, encoded by Zm00001eb410190, Zm00001eb345550, Zm00001eb321790, Zm00001eb297860, Zm00001eb182590, Zm00001eb091050, Zm00001eb081910, Zm00001eb023820

Genes (61): Zm00001eb160030, Zm00001eb188530, Zm00001eb252240, Zm00001eb356970, Zm00001eb440860, Zm00001eb178070, Zm00001eb412930, Zm00001eb083360, Zm00001eb153030, Zm00001eb324810, Zm00001eb433680, Zm00001eb058560, Zm00001eb140930, Zm00001eb140940, Zm00001eb175910, Zm00001eb279400, Zm00001eb359020, Zm00001eb425780, Zm00001eb084300, Zm00001eb140160, Zm00001eb193140, Zm00001eb256910, Zm00001eb268760, Zm00001eb362410, Zm00001eb418760, Zm00001eb137100, Zm00001eb158100, Zm00001eb162140, Zm00001eb296480, Zm00001eb344260, Zm00001eb358270, Zm00001eb359410, Zm00001eb410190, Zm00001eb345550, Zm00001eb321790, Zm00001eb297860, Zm00001eb182590, Zm00001eb091050, Zm00001eb081910, Zm00001eb023820, Zm00001eb052270, Zm00001eb027080, Zm00001eb112740, Zm00001eb169580, Zm00001eb179980, Zm00001eb109870, Zm00001eb131070, Zm00001eb208950, Zm00001eb248420, Zm00001eb282480, Zm00001eb311360, Zm00001eb340590, Zm00001eb392190, Zm00001eb041370, Zm00001eb018380, Zm00001eb002450, Zm00001eb379830, Zm00001eb375490, Zm00001eb280680, Zm00001eb271680, Zm00001eb078510

The pathway described above is: superpathway of pyrimidine deoxyribonucleotides de novo biosynthesis

Identifier: PWY-7211
Pathway class: Pyrimidine Deoxyribonucleotide De Novo Biosynthesis
Sub-pathways: UTP and CTP de novo biosynthesis; UMP biosynthesis I; superpathway of pyrimidine ribonucleotides de novo biosynthesis; pyrimidine deoxyribonucleotides de novo biosynthesis I
Linked pathways: L-glutamine -> L-glutamine biosynthesis I; L-aspartate -> L-aspartate biosynthesis

Summary (from the reference record of this pathway):
General Background Pyrimidine and purine nucleoside triphosphates are the activated precursors of DNA and RNA. The pyrimidine deoxyribonucleoside triphosphate dCTP and dTTP are incorporated into DNA while the ribonucleoside triphosphates CTP and UTP are incorporated into RNA. In addition, their diphosphates form activated derivatives of other molecules, such as UDP-α-D-glucose, CMP-3-deoxy-β-D-manno-octulosonate and dTDP-α-D-fucopyranose, for use in biosynthesis of polysaccharides, glycoproteins and phospholipids [PMID 9576794, 12369616, 16024685, 16669783]. In addition to de novo biosynthesis, salvage pathways reutilize exogenous free bases and nucleosides and some of the resulting pyrimidine nucleotides can enter the de novo biosynthesis pathways (see pyrimidine ribonucleosides salvage I, pyrimidine nucleobases salvage I and pyrimidine deoxyribonucleosides salvage). The de novo biosynthetic pathways consume relatively large amounts of high energy phosphate and reducing power, and thus organisms prefer to use salvage pathways when possible. However, the de novo biosynthetic pathways are necessary when exogenous precursors are limiting. In order to conserve resources, the de novo pathways are regulated both by allosteric enzymes and at the gene expression level. These essential, evolutionarily conserved biosynthetic and salvage pathways are found in both prokaryotes and eukaryotes. The pyrimidine nucleotide de novo biosynthetic pathway derives in part from the central metabolic precursors oxaloacetate and D-ribose 5-phosphate. L-aspartate, a precursor of pyrimidine ribonucleotides, is derived from oxaloacetate, which is generated in the TCA cycle. About This Pathway This superpathway illustrates the universal do novo biosynthetic route for producing pyrimidine ribonucleotides (CDP and UDP), and the most common route in which these ribonucleotides are converted to the deoxyribonucleotides, including the DNA-specific thymine deoxyribonucleoside triphosphate dTTP. This pathway is universal, and is found in archaea, bacteria, fungi, plants and animals. Deoxyribonucleotides are synthesized by reduction of ribonucleotides at the C2' position, which in this pathway is catalyzed by the rate-limiting enzyme EC 1.17.4.1, ribonucleoside-diphosphate reductase. Since this enzyme, which plays a central role in DNA replication and repair, can only perform the reduction of nucleoside-diphosphates, the conversion of the product of de novo biosynthesis, UMP, to a deoxyuridine form requires phosphorylation to UDP followed by reduction to dUDP. Likewise, reduction of the first cytidine-nucleotide that is formed de novo, CTP, to a deoxycytidine form requires dephosphorylation to CDP followed by reduction to dCDP. Formation of the DNA-specific end product dTTP requires reductive methylation of dUMP to dTMP by 5,10-methylenetetrahydropteroyl mono-L-glutamate catalyzed by thymidylate synthase (EC 2.1.1.45). The enzyme only accepts the mono-phosphorylated form dUMP. Thus, the first deoxyuridine nucleotide that is formed, dUDP, needs to be converted to the monophosphate form. This is done in two steps - phosphorylation to dUTP, followed by the removal of a diphosphate group, resulting in dUMP. Once dTMP is formed, two phosphorylations follow to form dTTP. The first step is catalyzed by the highly specific thymidylate kinase, while the second step is catalyzed by the broad substrate range enzyme nucleoside diphosphate kinase. In organisms that contain the enzyme dCTP deaminase (EC 3.5.4.13"), a second route forms dUMP from dCDP. dCDP is phosphorylated to dCTP, followed by deamination to dUTP and hydrolysis to dUMP (see pyrimidine deoxyribonucleotides de novo biosynthesis II).
